AGORA2 Lactobacillus murinus ERR2221126: Pentose phosphate pathway
Organism: Lactobacillus murinus ERR2221126
17 reactions and 14 genes.
Reactions are grouped by the subsystem they have in other AGORA2 strains.

1. Deoxyribokinase, EC 2.7.1.15
   ATP + 2-deoxy-D-ribose -> 2-deoxy-D-ribose 5-phosphate(2-) + ADP + H+  (cytoplasm)
   Genes: ERR2221126.contigs.RAST.CDS.1817 or ERR2221126.contigs.RAST.CDS.258

2. 2-Deoxy-D-ribose-5-phosphate acetaldehyde-lyase, EC 4.1.2.4
   2-deoxy-D-ribose 5-phosphate(2-) <-> Acetaldehyde + Glyceraldehyde 3-phosphate  (cytoplasm)
   Genes: ERR2221126.contigs.RAST.CDS.145

3. 2-Deoxy-D-Ribose 1-Phosphate 1, 5-Phosphomutase Ec:5.4.2.7
   2-Deoxy-D-ribose 1-phosphate <-> 2-deoxy-D-ribose 5-phosphate(2-)  (cytoplasm)
   Genes: ERR2221126.contigs.RAST.CDS.146

4. beta-D-Glucose-6-phosphateNADP+ 1-oxoreductase, EC 1.1.1.49
   beta-D-glucose 6-phosphate + NADP+ <-> 6-phospho-D-glucono-1,5-lactone + H+ + NADPH  (cytoplasm)
   Genes: ERR2221126.contigs.RAST.CDS.738

5. 6-Phosphogluconolactonase, EC 3.1.1.31
   6-phospho-D-glucono-1,5-lactone + H2O -> 6-Phospho-D-gluconate + H+  (cytoplasm)
   Genes: ERR2221126.contigs.RAST.CDS.1918

6. Phosphogluconate Dehydrogenase, EC 1.1.1.351, 1.1.1.44
   6-Phospho-D-gluconate + NADP+ -> CO2 + NADPH + D-ribulose 5-phosphate(2-)  (cytoplasm)
   Genes: ERR2221126.contigs.RAST.CDS.1962

7. Ribulose 5-Phosphate 3-Epimerase, EC 5.1.3.1
   D-ribulose 5-phosphate(2-) <-> D-xylulose 5-phosphate(2-)  (cytoplasm)
   Genes: ERR2221126.contigs.RAST.CDS.362

8. D-Xylulose 5-phosphate D-glyceraldehyde-3-phosphate-lyase, EC 4.1.2.22
   phosphate + D-xylulose 5-phosphate(2-) -> Acetyl phosphate + Glyceraldehyde 3-phosphate + H2O  (cytoplasm)
   Genes: ERR2221126.contigs.RAST.CDS.1568

9. Ribose-5-Phosphate Isomerase, EC 5.3.1.6
   alpha-D-Ribose 5-phosphate <-> D-ribulose 5-phosphate(2-)  (cytoplasm)
   Genes: ERR2221126.contigs.RAST.CDS.111

10. phosphogluconate dehydrogenase, NAD-dependent
   6-Phospho-D-gluconate + NAD+ -> CO2 + NADH + D-ribulose 5-phosphate(2-)  (cytoplasm)
   Genes: ERR2221126.contigs.RAST.CDS.1962

11. glucose 6-phosphate dehydrogenase
   D-Glucose 6-phosphate + NADP+ -> 6-phospho-D-glucono-1,5-lactone + H+ + NADPH  (cytoplasm)
   Genes: ERR2221126.contigs.RAST.CDS.738

12. ATPSedoheptulose 7-phosphate 1-phosphotransferase, EC 2.7.1.11
   ATP + Sedoheptulose 7-phosphate -> ADP + H+ + Sedoheptulose 1,7-bisphosphate  (cytoplasm)
   Genes: ERR2221126.contigs.RAST.CDS.180

13. Sedoheptulose 1,7-bisphosphate D-glyceraldehyde-3-phosphate-lyase, EC 4.1.2.13
   Sedoheptulose 1,7-bisphosphate <-> Dihydroxyacetone phosphate + D-Erythrose 4-phosphate  (cytoplasm)
   Genes: ERR2221126.contigs.RAST.CDS.672

14. Phosphopentomutase, EC 5.4.2.-, 5.4.2.2, 5.4.2.7
   alpha-D-Ribose 1-phosphate <-> alpha-D-Ribose 5-phosphate  (cytoplasm)
   Genes: ERR2221126.contigs.RAST.CDS.146

15. Phosphoribosylpyrophosphate Synthetase, EC 2.7.6.1
   ATP + alpha-D-Ribose 5-phosphate <-> AMP + H+ + 5-Phospho-alpha-D-ribose 1-diphosphate  (cytoplasm)
   Genes: ERR2221126.contigs.RAST.CDS.1544 or ERR2221126.contigs.RAST.CDS.1605

16. Ribokinase, EC 2.7.1.15
   ATP + D-ribose -> ADP + H+ + alpha-D-Ribose 5-phosphate  (cytoplasm)
   Genes: ERR2221126.contigs.RAST.CDS.258 or ERR2221126.contigs.RAST.CDS.1817

17. L-ribulokinase (L-ribulose), EC 2.7.1.16
   ATP + L-Ribulose -> ADP + H+ + L-Ribulose 5-phosphate  (cytoplasm)